Organism: Triticum aestivum
Source: MapMan bin assignment (PLAZA 5.0)

Genes assigned to this bin (3):
- LOC123085336 (aldehyde oxidase GLOX-like)
- LOC123100064 (aldehyde oxidase GLOX-like)
- LOC123094987 (aldehyde oxidase GLOX)

MapMan bin: Cell wall organisation > pectin > rhamnogalacturonan I > modification and degradation > rhamnogalacturonan-I galactose oxidase (RUBY)
Identifier: 21.3.2.2.1
Parent bin: Cell wall organisation > pectin > rhamnogalacturonan I > modification and degradation
